One subsystem of EMBL GEMs Microbacterium foliorum DSM 12966, a genome-scale metabolic model of Microbacterium foliorum DSM 12966: 13 reactions and 20 genes.
The model file names no subsystems; reactions are grouped by the subsystem or pathway that their identifiers have in BiGG, VMH, KEGG or MetaCyc, so a group may be only a fragment of its pathway.

1. Aspartate kinase, EC 2.7.2.4
   L-Aspartate + ATP <-> 4-Phospho-L-aspartate + ADP  (cytosol)
   Genes: DXT68_RS12720 [WP_045254350_1]

2. Aspartate-semialdehyde dehydrogenase, EC 1.2.1.11
   L-Aspartate 4-semialdehyde + NADP+ + Phosphate <-> 4-Phospho-L-aspartate + H+ + NADPH  (cytosol)
   Genes: DXT68_RS12715 [WP_045254269_1]

3. L-allo-threonine dehydrogenase, EC 1.1.1.381
   L-Allo-threonine + NADP+ <-> L-2-Amino-3-oxobutanoate + H+ + NADPH  (cytosol)
   Genes: DXT68_RS01745 [WP_045254434_1] or WP_082069081.1

4. Homoserine dehydrogenase (NADPH), EC 1.1.1.3
   L-Homoserine + NADP+ <-> L-Aspartate 4-semialdehyde + H+ + NADPH  (cytosol)
   Genes: DXT68_RS01445 [WP_045254473_1] or DXT68_RS06570 [WP_045255391_1]

5. Dihydrodipicolinate synthase
   L-Aspartate 4-semialdehyde + Pyruvate -> 2,3-Dihydrodipicolinate + H+ + 2 H2O  (cytosol)
   Genes: DXT68_RS15680 [WP_045252896_1] or DXT68_RS01220 [WP_045253078_1] or dapA [WP_045255314_1]

6. Dihydrodipicolinate reductase (NADPH), EC 1.3.1.26
   2,3-Dihydrodipicolinate + H+ + NADPH -> NADP+ + 2,3,4,5-Tetrahydrodipicolinate  (cytosol)
   Genes: dapB [WP_045255323_1]

7. Tetrahydrodipicolinate succinylase, EC 2.3.1.117
   H2O + Succinyl-CoA + 2,3,4,5-Tetrahydrodipicolinate -> CoA + N-Succinyl-2-L-amino-6-oxoheptanedioate  (cytosol)
   Genes: DXT68_RS17340 [WP_045253648_1] or dapD [WP_045255522_1]

8. Succinyldiaminopimelate transaminase, EC 2.6.1.17
   2-Oxoglutarate + N-Succinyl-LL-2,6-diaminoheptanedioate <-> L-Glutamate + N-Succinyl-2-L-amino-6-oxoheptanedioate  (cytosol)
   Genes: DXT68_RS05915 [WP_045255491_1] or dapC [WP_045255525_1]

9. Homoserine kinase, EC 2.7.1.39
   ATP + L-Homoserine -> ADP + H+ + O-Phospho-L-homoserine  (cytosol)
   Genes: thrB [WP_045255390_1]

10. Threonine synthase, EC 4.2.3.1
   H2O + O-Phospho-L-homoserine -> Phosphate + L-Threonine  (cytosol)
   Genes: thrC [WP_045254769_1]

11. Succinyl-diaminopimelate desuccinylase, EC 3.5.1.18
   H2O + N-Succinyl-LL-2,6-diaminoheptanedioate -> LL-2,6-Diaminoheptanedioate + Succinate  (cytosol)
   Genes: DXT68_RS08110 [WP_045255145_1] or dapE [WP_045255521_1]

12. Diaminopimelate epimerase, EC 5.1.1.7
   LL-2,6-Diaminoheptanedioate <-> Meso-2,6-Diaminoheptanedioate  (cytosol)
   Genes: dapF [WP_045255304_1]

13. Diaminopimelate decarboxylase, EC 4.1.1.20
   Meso-2,6-Diaminoheptanedioate + H+ -> CO2 + L-Lysine  (cytosol)
   Genes: WP_082069048.1

Subsystem: Threonine and Lysine Metabolism